Carbohydrates and related molecules in Lactobacillus ginsenosidimutans EMML 3041
Subsystem of EMBL GEMs Lactobacillus ginsenosidimutans EMML 3041, a genome-scale metabolic model of Lactobacillus ginsenosidimutans EMML 3041. It holds 11 reactions and 7 genes.
The model file names no subsystems; reactions are grouped by the subsystem or pathway that their identifiers have in BiGG, VMH, KEGG or MetaCyc, so a group may be only a fragment of its pathway.

- L-Arabinose + H+ + NADPH <=> NADP+ + L Arabinitol in the cytosol. Arabinose reductase (EC 1.1.1.2, 1.1.1.21), encoded by WP_048705645.1.
- H2O + Cellobiose => 2 D-Glucose in the extracellular space. Beta glucosidase  cellobiose (EC 3.2.1.21, 3.2.1.74), encoded by WP_048704749.1.
- H2O + Alpha Methyl D glucoside => D-Glucose + Methanol in the extracellular space. Beta glucosidase  methyl alpha D glucoside (EC 3.2.1.21), encoded by WP_048704749.1.
- H2O + Beta Methylglucoside => D-Glucose + Methanol in the extracellular space. Beta glucosidase (EC 3.2.1.21), encoded by WP_048704749.1.
- 2 Glyoxylate + H+ => CO2 + 2 Hydroxy 3 oxopropanoate in the cytosol. Glyoxalate carboligase (EC 4.1.1.47), encoded by WP_048704458.1.
- (R)-Glycerate + NAD+ <=> H+ + NADH + 2 Hydroxy 3 oxopropanoate in the cytosol. 2 hydroxy 3 oxopropionate reductase  NAD (EC 1.1.1, 1.1.1.60), encoded by WP_048705794.1.
- ATP + D Gluconate => 6-Phospho-D-gluconate + ADP + H+ in the cytosol. Gluconokinase (EC 2.7.1.12), encoded by WP_048705786.1.
- 2 H2O + Dextrin => 2 D-Glucose in the cytosol. Maltodextrin glucosidase  dextrin, encoded by WP_048705577.1.
- Beta D glucose 6 phosphate <=> Beta D Glucose 1 phosphate in the cytosol. B phosphoglucomutase (EC 5.4.2.6), encoded by WP_048703251.1.
- H2O + Salicin 6-phosphate => D-Glucose 6-phosphate + 2 Hydroxymethyl phenol in the cytosol. Salicin 6 phosphate glucohydrolase (EC 3.2.1.86), encoded by WP_048704749.1.
- FADH2 [cytosol] + 2 H+ [extracellular space] + Menaquinone 7 [cytosol] => FAD [cytosol] + 2 H+ [cytosol] + Menaquinol 7 [cytosol]. Succinate dehydrogenase, no gene assigned.

Genes: WP_048705645.1, WP_048704749.1, WP_048704458.1, WP_048705786.1, WP_048705794.1, WP_048705577.1, WP_048703251.1